Organism: Azorhizobium caulinodans ORS 571. Proteins placed by automatic annotation (unreviewed entries).

Sub-pathway: L-tryptophan from chorismate
Step 1 of 5: anthranilate synthase (EC 4.1.3.27). Genes: trpE (AZC_2208, A8I845)
  chorismate + L-glutamine = anthranilate + pyruvate + L-glutamate + H(+) [RHEA:21732]
Step 5 of 5: tryptophan synthase (EC 4.2.1.20). Genes: trpB (AZC_1018, A8HQ47)
  (1S,2R)-1-C-(indol-3-yl)glycerol 3-phosphate + L-serine = D-glyceraldehyde 3-phosphate + L-tryptophan + H2O [RHEA:10532]

Pathway: L-tryptophan biosynthesis (amino-acid biosynthesis) in Azorhizobium caulinodans ORS 571.
